Pathway: Thiamine metabolism - Klebsiella africana
KEGG pathway kar00730
Organism: Klebsiella africana (Prokaryotes > Bacteria > Enterobacteria > Klebsiella)
Derived from the reference map by orthology, which does not show that the pathway is active here.
Class: Metabolism > Metabolism of cofactors and vitamins

[Thiamine biosynthesis, prokaryotes, AIR (+ DXP/tyrosine) => TMP/TPP (module M00127, complete in this genome)]
1) Sulfur-carrier protein => Adenylyl-[sulfur-carrier protein]. Sulfur-carrier protein + ATP <=> Adenylyl-[sulfur-carrier protein] + Diphosphate (R07459, EC 2.7.7.73). Catalysed by sulfur carrier protein ThiS adenylyltransferase: LGL98_23800.
2) Adenylyl-[sulfur-carrier protein] => Thiocarboxy-[sulfur-carrier protein]. [Enzyme]-S-sulfanylcysteine + Adenylyl-[sulfur-carrier protein] + Reduced acceptor <=> AMP + Thiocarboxy-[sulfur-carrier protein] + [Enzyme]-cysteine + Acceptor (R07461, EC 2.8.1.4). Catalysed by tRNA uracil 4-sulfurtransferase: thiI (LGL98_19470).
3) New starting compound: L-Tyrosine => Iminoglycine. L-Tyrosine + S-Adenosyl-L-methionine + Reduced acceptor <=> Iminoglycine + 4-Cresol + 5'-Deoxyadenosine + L-Methionine + Acceptor (R10246, EC 4.1.99.19). Catalysed by 2-iminoacetate synthase: thiH (LGL98_23815).
4) 1-Deoxy-D-xylulose 5-phosphate + Iminoglycine + Thiocarboxy-[sulfur-carrier protein] => 2-[(2R,5Z)-2-Carboxy-4-methylthiazol-5(2H)-ylidene]ethyl phosphate. 1-Deoxy-D-xylulose 5-phosphate + Iminoglycine + Thiocarboxy-[sulfur-carrier protein] <=> 2-[(2R,5Z)-2-Carboxy-4-methylthiazol-5(2H)-ylidene]ethyl phosphate + Sulfur-carrier protein + 2 H2O (R10247, EC 2.8.1.10). Catalysed by thiazole synthase: thiG (LGL98_23810).
5) 2-[(2R,5Z)-2-Carboxy-4-methylthiazol-5(2H)-ylidene]ethyl phosphate => 2-(2-Carboxy-4-methylthiazol-5-yl)ethyl phosphate. Reaction R09977. No gene is listed for this step.
6) New starting compound: Aminoimidazole ribotide => 4-Amino-2-methyl-5-(phosphooxymethyl)pyrimidine. Aminoimidazole ribotide + S-Adenosyl-L-methionine <=> 4-Amino-2-methyl-5-(phosphooxymethyl)pyrimidine + 5'-Deoxyadenosine + L-Methionine + Formate + CO (R03472, EC 4.1.99.17). Catalysed by phosphomethylpyrimidine synthase: thiC (LGL98_23790).
7) 4-Amino-2-methyl-5-(phosphooxymethyl)pyrimidine => 4-Amino-5-hydroxymethyl-2-methylpyrimidine diphosphate. ATP + 4-Amino-2-methyl-5-(phosphooxymethyl)pyrimidine <=> ADP + 4-Amino-5-hydroxymethyl-2-methylpyrimidine diphosphate (R04509, EC 2.7.4.7). Catalysed by hydroxymethylpyrimidine/phosphomethylpyrimidine kinase: thiD (LGL98_08065).
8) 4-Amino-5-hydroxymethyl-2-methylpyrimidine diphosphate + 2-(2-Carboxy-4-methylthiazol-5-yl)ethyl phosphate => Thiamin monophosphate. 4-Amino-5-hydroxymethyl-2-methylpyrimidine diphosphate + 2-(2-Carboxy-4-methylthiazol-5-yl)ethyl phosphate <=> Thiamin monophosphate + Diphosphate + CO2 (R10712, EC 2.5.1.3). Catalysed by thiamine-phosphate pyrophosphorylase: thiE (LGL98_23795).
9) Thiamin monophosphate => Thiamin diphosphate. ATP + Thiamin monophosphate <=> ADP + Thiamin diphosphate (R00617, EC 2.7.4.16). Catalysed by thiamine-monophosphate kinase: thiL (LGL98_19500).

[Thiamine salvage pathway, HMP/HET => TMP (module M00899, complete in this genome)]
1) 5-(2-Hydroxyethyl)-4-methylthiazole => 4-Methyl-5-(2-phosphooxyethyl)thiazole. ATP + 5-(2-Hydroxyethyl)-4-methylthiazole <=> ADP + 4-Methyl-5-(2-phosphooxyethyl)thiazole (R04448, EC 2.7.1.50). Catalysed by hydroxyethylthiazole kinase: thiM (LGL98_08060).
2) New starting compound: 4-Amino-5-hydroxymethyl-2-methylpyrimidine => 4-Amino-2-methyl-5-(phosphooxymethyl)pyrimidine. ATP + 4-Amino-5-hydroxymethyl-2-methylpyrimidine <=> ADP + 4-Amino-2-methyl-5-(phosphooxymethyl)pyrimidine (R03471, EC 2.7.1.49). Catalysed by hydroxymethylpyrimidine/phosphomethylpyrimidine kinase: thiD.
3) 4-Amino-2-methyl-5-(phosphooxymethyl)pyrimidine => 4-Amino-5-hydroxymethyl-2-methylpyrimidine diphosphate. Reaction R04509 (thiD), as in step 7 of module M00127.
4) 4-Amino-5-hydroxymethyl-2-methylpyrimidine diphosphate + 4-Methyl-5-(2-phosphooxyethyl)thiazole => Thiamin monophosphate. 4-Amino-5-hydroxymethyl-2-methylpyrimidine diphosphate + 4-Methyl-5-(2-phosphooxyethyl)thiazole <=> Diphosphate + Thiamin monophosphate (R03223, EC 2.5.1.3). Catalysed by thiamine-phosphate pyrophosphorylase: thiE.

[Further reactions]
Thiamin monophosphate => Thiamine. Thiamin monophosphate + H2O <=> Thiamine + Orthophosphate (R02135, EC 3.1.3.1, 3.1.3.100). Catalysed by alkaline phosphatase: phoA (LGL98_19725); ribosome biogenesis GTPase / thiamine phosphate phosphatase: rsgA (LGL98_22895).
Thiamin diphosphate => Thiamin monophosphate. Thiamin diphosphate + H2O <=> Thiamin monophosphate + Orthophosphate (R00615, EC 3.6.1.-). Catalysed by ribosome biogenesis GTPase / thiamine phosphate phosphatase: rsgA.
Thiamin diphosphate => Thiamin triphosphate. Thiamin diphosphate + ADP <=> Thiamin triphosphate + AMP (R11319, EC 2.7.4.3). Catalysed by adenylate kinase: adk (LGL98_19055).
Thiamine => 4-Amino-5-hydroxymethyl-2-methylpyrimidine + 5-(2-Hydroxyethyl)-4-methylthiazole. Thiamine + H2O <=> 4-Amino-5-hydroxymethyl-2-methylpyrimidine + 5-(2-Hydroxyethyl)-4-methylthiazole + H+ (R02133, EC 3.5.99.2). Catalysed by thiaminase (transcriptional activator TenA): tenA (LGL98_12045).
Thiamine => Thiamin monophosphate. ATP + Thiamine <=> ADP + Thiamin monophosphate (R02134, EC 2.7.1.89). Catalysed by thiamine kinase: thiK (LGL98_15720).
4-Amino-5-aminomethyl-2-methylpyrimidine => 4-Amino-5-hydroxymethyl-2-methylpyrimidine. 4-Amino-5-aminomethyl-2-methylpyrimidine + H2O <=> 4-Amino-5-hydroxymethyl-2-methylpyrimidine + Ammonia (R09993, EC 3.5.99.2). Catalysed by thiaminase (transcriptional activator TenA): tenA.
D-Glyceraldehyde 3-phosphate + Pyruvate => 1-Deoxy-D-xylulose 5-phosphate. Pyruvate + D-Glyceraldehyde 3-phosphate <=> 1-Deoxy-D-xylulose 5-phosphate + CO2 (R05636, EC 2.2.1.7). Catalysed by 1-deoxy-D-xylulose-5-phosphate synthase: dxs (LGL98_19485).
[Enzyme]-cysteine + L-Cysteine => [Enzyme]-S-sulfanylcysteine. [Enzyme]-cysteine + L-Cysteine <=> [Enzyme]-S-sulfanylcysteine + L-Alanine (R07460, EC 2.8.1.7). Catalysed by cysteine desulfurase: iscS (LGL98_06345).

[Modules complete in this genome]
Thiamine biosynthesis, prokaryotes, AIR (+ DXP/tyrosine) => TMP/TPP (M00127)
Thiamine salvage pathway, HMP/HET => TMP (M00899)
